# Cucsa.255290 targets

Organism: Cucumis sativus
Source: PlantRegMap
Method: promoter scan with the factor's binding motif, no further support

Genes with the motif in their promoter (464):
Cucsa.338080 Cucsa.032390 Cucsa.339390 Cucsa.284610 Cucsa.322210 Cucsa.136180 Cucsa.383110 Cucsa.325720 Cucsa.245770 Cucsa.102400 Cucsa.106380 Cucsa.122030 Cucsa.355830 Cucsa.238360 Cucsa.198650 Cucsa.079220 Cucsa.103260 Cucsa.114680 Cucsa.165160 Cucsa.302260 Cucsa.146960 Cucsa.062060 Cucsa.364070 Cucsa.076120 Cucsa.241180
Cucsa.143430 Cucsa.142200 Cucsa.302820 Cucsa.116340 Cucsa.393840 Cucsa.162520 Cucsa.205140 Cucsa.047130 Cucsa.172260 Cucsa.392790 Cucsa.217830 Cucsa.074270 Cucsa.161180 Cucsa.339830 Cucsa.097780 Cucsa.343110 Cucsa.106670 Cucsa.303730 Cucsa.116970 Cucsa.142180 Cucsa.064420 Cucsa.378720 Cucsa.232180 Cucsa.236900 Cucsa.104900
Cucsa.363890 Cucsa.388530 Cucsa.228150 Cucsa.252430 Cucsa.073160 Cucsa.095470 Cucsa.160990 Cucsa.118530 Cucsa.396130 Cucsa.197340 Cucsa.192310 Cucsa.152790 Cucsa.378590 Cucsa.139450 Cucsa.023710 Cucsa.256970 Cucsa.090960 Cucsa.032800 Cucsa.096900 Cucsa.142100 Cucsa.111200 Cucsa.283220 Cucsa.100160 Cucsa.105960 Cucsa.393850
Cucsa.136630 Cucsa.096010 Cucsa.375260 Cucsa.213550 Cucsa.011060 Cucsa.365260 Cucsa.311430 Cucsa.173470 Cucsa.132440 Cucsa.113280 Cucsa.153040 Cucsa.047870 Cucsa.101510 Cucsa.191610 Cucsa.256960 Cucsa.076410 Cucsa.228100 Cucsa.037600 Cucsa.001400 Cucsa.126140 Cucsa.298530 Cucsa.207240 Cucsa.251110 Cucsa.256270 Cucsa.363240
Cucsa.289160 Cucsa.365250 Cucsa.051070 Cucsa.334780 Cucsa.241130 Cucsa.398050 Cucsa.103200 Cucsa.083140 Cucsa.308060 Cucsa.102350 Cucsa.115560 Cucsa.104160 Cucsa.310260 Cucsa.349290 Cucsa.192350 Cucsa.394070 Cucsa.065540 Cucsa.218300 Cucsa.088950 Cucsa.268520 Cucsa.237990 Cucsa.285310 Cucsa.060060 Cucsa.251340 Cucsa.195710
Cucsa.113550 Cucsa.099600 Cucsa.029910 Cucsa.139130 Cucsa.314000 Cucsa.232300 Cucsa.077010 Cucsa.312430 Cucsa.117790 Cucsa.322350 Cucsa.193080 Cucsa.310460 Cucsa.244240 Cucsa.320230 Cucsa.128330 Cucsa.175690 Cucsa.196290 Cucsa.321280 Cucsa.198760 Cucsa.097770 Cucsa.191410 Cucsa.104990 Cucsa.241600 Cucsa.273890 Cucsa.066430
Cucsa.029920 Cucsa.261780 Cucsa.250350 Cucsa.330280 Cucsa.017330 Cucsa.353940 Cucsa.205320 Cucsa.284370 Cucsa.197390 Cucsa.249070 Cucsa.143890 Cucsa.056100 Cucsa.122110 Cucsa.338130 Cucsa.218540 Cucsa.360450 Cucsa.352790 Cucsa.394370 Cucsa.085500 Cucsa.244650 Cucsa.248830 Cucsa.066070 Cucsa.378600 Cucsa.158780 Cucsa.253280
Cucsa.228140 Cucsa.310590 Cucsa.103610 Cucsa.313570 Cucsa.249900 Cucsa.368690 Cucsa.321010 Cucsa.079480 Cucsa.196950 Cucsa.311000 Cucsa.258090 Cucsa.122930 Cucsa.322790 Cucsa.215290 Cucsa.198360 Cucsa.397360 Cucsa.254660 Cucsa.115640 Cucsa.233360 Cucsa.395850 Cucsa.283540 Cucsa.380620 Cucsa.253960 Cucsa.125310 Cucsa.309420
Cucsa.189380 Cucsa.237980 Cucsa.045260 Cucsa.170720 Cucsa.265810 Cucsa.292550 Cucsa.098880 Cucsa.383760 Cucsa.325220 Cucsa.235850 Cucsa.248340 Cucsa.328190 Cucsa.285620 Cucsa.063640 Cucsa.299600 Cucsa.275470 Cucsa.185600 Cucsa.355610 Cucsa.009240 Cucsa.278960 Cucsa.031310 Cucsa.239580 Cucsa.114790 Cucsa.353100 Cucsa.167160
Cucsa.385080 Cucsa.341490 Cucsa.338650 Cucsa.140280 Cucsa.232580 Cucsa.349640 Cucsa.327650 Cucsa.257920 Cucsa.300560 Cucsa.360380 Cucsa.038040 Cucsa.027480 Cucsa.136270 Cucsa.136020 Cucsa.047530 Cucsa.192710 Cucsa.328050 Cucsa.249920 Cucsa.375290 Cucsa.212450 Cucsa.083320 Cucsa.239880 Cucsa.240880 Cucsa.363940 Cucsa.254570
Cucsa.018040 Cucsa.312370 Cucsa.339270 Cucsa.114820 Cucsa.139250 Cucsa.338040 Cucsa.250600 Cucsa.001290 Cucsa.167310 Cucsa.321840 Cucsa.381810 Cucsa.095780 Cucsa.253760 Cucsa.051680 Cucsa.286340 Cucsa.353730 Cucsa.136780 Cucsa.180530 Cucsa.202260 Cucsa.104860 Cucsa.149820 Cucsa.032000 Cucsa.258430 Cucsa.174760 Cucsa.088330
Cucsa.116110 Cucsa.365370 Cucsa.258740 Cucsa.239870 Cucsa.108080 Cucsa.302840 Cucsa.378570 Cucsa.370580 Cucsa.285260 Cucsa.212260 Cucsa.395660 Cucsa.291680 Cucsa.187440 Cucsa.232770 Cucsa.325790 Cucsa.299620 Cucsa.288860 Cucsa.232310 Cucsa.056060 Cucsa.015950 Cucsa.353140 Cucsa.127980 Cucsa.364600 Cucsa.286120 Cucsa.234320
Cucsa.313990 Cucsa.381960 Cucsa.397150 Cucsa.083840 Cucsa.201450 Cucsa.135220 Cucsa.132730 Cucsa.101500 Cucsa.272180 Cucsa.174610 Cucsa.020790 Cucsa.307030 Cucsa.220010 Cucsa.398210 Cucsa.109130 Cucsa.303760 Cucsa.108280 Cucsa.120180 Cucsa.166340 Cucsa.185550 Cucsa.077910 Cucsa.095920 Cucsa.302750 Cucsa.312530 Cucsa.218760
Cucsa.048690 Cucsa.256470 Cucsa.179820 Cucsa.197630 Cucsa.148630 Cucsa.395020 Cucsa.103550 Cucsa.322930 Cucsa.256180 Cucsa.013000 Cucsa.035240 Cucsa.013930 Cucsa.150150 Cucsa.084440 Cucsa.313370 Cucsa.125530 Cucsa.260150 Cucsa.125330 Cucsa.340650 Cucsa.111110 Cucsa.065710 Cucsa.386710 Cucsa.379890 Cucsa.097440 Cucsa.337140
Cucsa.093910 Cucsa.142500 Cucsa.175260 Cucsa.017950 Cucsa.094080 Cucsa.207590 Cucsa.172360 Cucsa.142680 Cucsa.075890 Cucsa.096990 Cucsa.160110 Cucsa.385930 Cucsa.084480 Cucsa.370530 Cucsa.051080 Cucsa.037180 Cucsa.044510 Cucsa.139490 Cucsa.142050 Cucsa.377830 Cucsa.050070 Cucsa.185690 Cucsa.298490 Cucsa.238100 Cucsa.370500
Cucsa.272190 Cucsa.193420 Cucsa.120310 Cucsa.044490 Cucsa.125300 Cucsa.103460 Cucsa.238460 Cucsa.336420 Cucsa.370470 Cucsa.343270 Cucsa.194320 Cucsa.090000 Cucsa.077500 Cucsa.160600 Cucsa.023240 Cucsa.074610 Cucsa.151800 Cucsa.204870 Cucsa.244250 Cucsa.057850 Cucsa.281910 Cucsa.027490 Cucsa.359120 Cucsa.194220 Cucsa.127850
Cucsa.116510 Cucsa.286560 Cucsa.109950 Cucsa.388700 Cucsa.158000 Cucsa.306500 Cucsa.139400 Cucsa.177370 Cucsa.349800 Cucsa.103350 Cucsa.041620 Cucsa.197320 Cucsa.143770 Cucsa.097430 Cucsa.213490 Cucsa.097540 Cucsa.342880 Cucsa.053560 Cucsa.248890 Cucsa.205680 Cucsa.104970 Cucsa.161870 Cucsa.237650 Cucsa.090680 Cucsa.237170
Cucsa.286150 Cucsa.120150 Cucsa.112820 Cucsa.135360 Cucsa.332350 Cucsa.169610 Cucsa.150220 Cucsa.322490 Cucsa.274690 Cucsa.319600 Cucsa.285320 Cucsa.079240 Cucsa.165130 Cucsa.079160 Cucsa.301850 Cucsa.094070 Cucsa.042760 Cucsa.046070 Cucsa.212530 Cucsa.358500 Cucsa.249300 Cucsa.078590 Cucsa.197330 Cucsa.325990 Cucsa.326040
Cucsa.328210 Cucsa.176780 Cucsa.042700 Cucsa.040350 Cucsa.266070 Cucsa.134860 Cucsa.111440 Cucsa.058160 Cucsa.252960 Cucsa.016500 Cucsa.044080 Cucsa.160490 Cucsa.062020 Cucsa.161470
